Heme A biosynthesis in Bacillus spizizenii TU-B-10

Class: Porphyrin-containing compound metabolism. Proteins placed by automatic annotation (unreviewed entries).

Sub-pathway: heme A from heme O
Step 1 of 1: heme a synthase (EC 1.17.99.9). Genes: ctaA (GYO_1830, G4NWS4)
  Fe(II)-heme o + 2 A + H2O = Fe(II)-heme a + 2 AH2 [RHEA:63388]
